Organism: Trematosphaeria pertusa. Proteins placed by automatic annotation (unreviewed entries).

Sub-pathway: L-tryptophan from chorismate
Step 4 of 5: indole-3-glycerol-phosphate synthase (EC 4.1.1.48); phosphoribosylanthranilate isomerase (EC 5.3.1.24); anthranilate synthase (EC 4.1.3.27). Genes: BU26DRAFT_423094 (A0A6A6ILP9)
  1-(2-carboxyphenylamino)-1-deoxy-D-ribulose 5-phosphate + H(+) = (1S,2R)-1-C-(indol-3-yl)glycerol 3-phosphate + CO2 + H2O [RHEA:23476]
  N-(5-phospho-beta-D-ribosyl)anthranilate = 1-(2-carboxyphenylamino)-1-deoxy-D-ribulose 5-phosphate [RHEA:21540]
  chorismate + L-glutamine = anthranilate + pyruvate + L-glutamate + H(+) [RHEA:21732]
Step 5 of 5: tryptophan synthase (EC 4.2.1.20). Genes: BU26DRAFT_412842 (A0A6A6J2J2)
  (1S,2R)-1-C-(indol-3-yl)glycerol 3-phosphate + L-serine = D-glyceraldehyde 3-phosphate + L-tryptophan + H2O [RHEA:10532]

Not placed at a step:
Other members. Genes: BU26DRAFT_473280 (A0A6A6J1X2)

Pathway: L-tryptophan biosynthesis (amino-acid biosynthesis) in Trematosphaeria pertusa.
